One subsystem of Gut microbiome atlas model msp_1947, a genome-scale metabolic model of unclassified Lactobacillus (metagenomic species pangenome msp_1947): 4 reactions.
The model file names no subsystems; reactions are grouped by the subsystem or pathway that their identifiers have in BiGG, VMH, KEGG or MetaCyc, so a group may be only a fragment of its pathway.

- ATP + D-Glucose → ADP + D-glucose-6-phosphate in the cytosol. ATP:D-glucose 6-phosphotransferase (EC 2.7.1.1, 2.7.1.2), no gene assigned.
- H2O + Inositol 3-phosphate → Phosphate + H+ + L-Inositol in the cytosol. 1D-myo-Inositol 3-phosphate phosphahydrolase (EC 3.1.3.25), no gene assigned.
- dTDPglucose → H2O + dTDP-4-oxo-6-deoxy-D-glucose in the cytosol. dTDPglucose 4,6-hydro-lyase (EC 4.2.1.46), no gene assigned.
- dTDP-4-oxo-6-deoxy-D-glucose ⇌ dTDP-4-oxo-L-rhamnose in the cytosol. dTDP-4-dehydro-6-deoxy-D-glucose 3,5-epimerase (EC 5.1.3.13), no gene assigned.

Subsystem: Streptomycin biosynthesis